Arginine biosynthesis in Streptomyces coelicolor A3 2 CFB NBC 0001

Genome GCF_008931305.1 (Actinomycetota); 12 of 12 orthologous groups present.

- ArgA, N-acetylglutamate synthase (COG1246; EC 2.3.1.1): FQ762_RS06510 (WP_011027701.1, 452 aa), FQ762_RS08055 (WP_011027865.1, 146 aa), FQ762_RS08820 (WP_003977093.1, 156 aa), FQ762_RS11980 (WP_003976461.1, 177 aa), FQ762_RS17310 (WP_011028935.1, 147 aa), FQ762_RS17390 (WP_003975457.1, 169 aa), FQ762_RS31570 (WP_011030654.1, 190 aa)
  L-glutamate + acetyl-CoA = N-acetyl-L-glutamate + CoA + H(+)
- ArgJ, Glutamate N-acetyltransferase (ornithine transacetylase) (COG1364; EC 2.3.1.1;EC 2.3.1.35): FQ762_RS08020 (WP_011027859.1, 383 aa)
  L-glutamate + acetyl-CoA = N-acetyl-L-glutamate + CoA + H(+); N(2)-acetyl-L-ornithine + L-glutamate = N-acetyl-L-glutamate + L-ornithine
- ArgB, N-acetylglutamate kinase (COG0548; EC 2.7.2.8): FQ762_RS08015 (WP_003977246.1, 306 aa)
  N-acetyl-L-glutamate + ATP = N-acetyl-L-glutamyl 5-phosphate + ADP
- ArgC, N-acetyl-gamma-glutamylphosphate reductase (COG0002; EC 1.2.1.38): FQ762_RS08025 (WP_003977244.1, 342 aa)
  N-acetyl-L-glutamate 5-semialdehyde + phosphate + NADP(+) = N-acetyl-L-glutamyl 5-phosphate + NADPH + H(+)
- ArgD, Acetylornithine aminotransferase (COG0160; EC 2.6.1.11): FQ762_RS09510 (WP_003976955.1, 423 aa), FQ762_RS29350 (WP_003973349.1, 444 aa), FQ762_RS30010 (WP_011030463.1, 532 aa), FQ762_RS33135 (WP_011030898.1, 427 aa), FQ762_RS36320 (WP_003972111.1, 422 aa), FQ762_RS38885 (WP_011031732.1, 437 aa)
  N(2)-acetyl-L-ornithine + 2-oxoglutarate = N-acetyl-L-glutamate 5-semialdehyde + L-glutamate
- ArgD, Acetylornithine aminotransferase (COG4992; EC 2.6.1.11;EC 2.6.1.17): FQ762_RS06155 (WP_003977608.1, 407 aa), FQ762_RS06465 (WP_011027693.1, 461 aa), FQ762_RS08010 (WP_003977247.1, 402 aa), FQ762_RS32460 (WP_011030791.1, 518 aa), FQ762_RS34945 (WP_011031169.1, 461 aa)
  N(2)-acetyl-L-ornithine + 2-oxoglutarate = N-acetyl-L-glutamate 5-semialdehyde + L-glutamate; N-succinyl-(2S,6S)-2,6-diaminopimelate + 2-oxoglutarate = (S)-2-succinylamino-6-oxoheptanedioate + L-glutamate
- ArgE, Acetylornithine deacetylase (COG0624; EC 3.5.1.16): FQ762_RS02825 (WP_011027210.1, 442 aa), FQ762_RS05390 (WP_003977756.1, 451 aa), FQ762_RS08515 (WP_003977149.1, 445 aa), FQ762_RS15790 (WP_011028750.1, 405 aa), FQ762_RS26565 (WP_011030079.1, 359 aa), FQ762_RS26805 (WP_003973791.1, 470 aa), FQ762_RS33515 (WP_003972491.1, 443 aa)
  N(2)-acetyl-L-ornithine + H2O = L-ornithine + acetate
- CarA, Carbamoylphosphate synthase small subunit (COG0505; EC 6.3.5.5): FQ762_RS07500 (WP_011027810.1, 380 aa)
  hydrogencarbonate + L-glutamine + 2 ATP + H2O = carbamoyl phosphate + L-glutamate + 2 ADP + phosphate + 2 H(+)
- CarB, Carbamoylphosphate synthase large subunit (COG0458; EC 6.3.5.5): FQ762_RS07495 (WP_003977343.1, 1102 aa)
  hydrogencarbonate + L-glutamine + 2 ATP + H2O = carbamoyl phosphate + L-glutamate + 2 ADP + phosphate + 2 H(+)
- ArgF, Ornithine carbamoyltransferase (COG0078; EC 2.1.3.3): FQ762_RS30925 (WP_011030578.1, 335 aa)
  carbamoyl phosphate + L-ornithine = L-citrulline + phosphate + H(+)
- ArgG, Argininosuccinate synthase (COG0137; EC 6.3.4.5): FQ762_RS36330 (WP_003972108.1, 481 aa)
  L-citrulline + L-aspartate + ATP = 2-(N(omega)-L-arginino)succinate + AMP + diphosphate + H(+)
- ArgH, Argininosuccinate lyase (COG0165; EC 4.3.2.1): FQ762_RS07975 (WP_011027854.1, 475 aa)
  2-(N(omega)-L-arginino)succinate = fumarate + L-arginine
